Starch biosynthesis in Chara braunii

Class: Glycan biosynthesis. Proteins placed by automatic annotation (unreviewed entries).

Member: glucose-1-phosphate adenylyltransferase (EC 2.7.7.27). Genes: CBR_g21791 (A0A388JUG1), CBR_g37593 (A0A388LNJ6)
  alpha-D-glucose 1-phosphate + ATP + H(+) = ADP-alpha-D-glucose + diphosphate [RHEA:12120]
Member: starch synthase (EC 2.4.1.21). Genes: CBR_g950 (A0A388KCR4), CBR_g23365 (A0A388L3Z7), CBR_g53508 (A0A388MAU2)
  [(1->4)-alpha-D-glucosyl](n) + ADP-alpha-D-glucose = [(1->4)-alpha-D-glucosyl](n+1) + ADP + H(+) [RHEA:18189]
Other members. Genes: CBR_g74072 (A0A388JJJ5), CBR_g75690 (A0A388JJL8), CBR_g84048 (A0A388JJQ5), CBR_g3299 (A0A388KFD4), CBR_g31563 (A0A388LFG9), CBR_g36234 (A0A388LK51), CBR_g36217 (A0A388LK82), CBR_g36223 (A0A388LKD9), CBR_g36241 (A0A388LKG0), CBR_g50265 (A0A388M6I9), CBR_g50674 (A0A388M759), CBR_g50668 (A0A388M764), CBR_g50684 (A0A388M769), CBR_g50677 (A0A388M7B2), CBR_g50673 (A0A388M7C1), CBR_g50672 (A0A388M7D9), CBR_g50680 (A0A388M7H2), CBR_g50679 (A0A388M7K1), CBR_g51672 (A0A388M8V3), CBR_g51673 (A0A388M925), CBR_g54339 (A0A388MBY8), CBR_g69054 (A0A388MFS6)
